One subsystem of Chlorella Ohadii GEM (fayazsoleymani/c_ohadii_GEM), a genome-scale metabolic model of Chlorella ohadii: 8 reactions and 17 genes.

- S-adenosyl-L-methionine + 3-hydroxyanthranilate => S-adenosyl-L-homocysteine + 3-Methoxyanthranilate in the cytoplasm. 3-Hydroxyanthranilate O-methyltransferase, encoded by KAI7846222.1 or KAI7838547.1.
- oxygen + serotonin => Formyl-5-hydroxykynurenamine in the cytoplasm. 5-hydroxytryptamine:oxygen 2,3-dioxygenase (indole-decyclizing), encoded by KAI7843115.1.
- 5-methyltetrahydropteroyl mono-L-glutamate + serotonin => 5-methoxytryptamine + 5,6,7,8-tetrahydrofolate in the cytoplasm. serotonin O-methyltransferase, encoded by KAI7846222.1 or KAI7838547.1.
- melatonin + oxygen => N1-acetyl-N2-formyl-5-methoxykynuramine in the cytoplasm. melatonin:oxygen 2,3-dioxygenase (indole-decyclizing), encoded by KAI7843115.1.
- [Reduced NADPH---hemoprotein reductase] + melatonin + oxygen => [Oxidized NADPH---hemoprotein reductase] + 6-hydroxymelatonin + H2O in the cytoplasm. melatonin,NADPH---hemoprotein reductase:oxygen oxidoreductase, encoded by KAI7836192.1 or KAI7836525.1 or KAI7840338.1 or KAI7841917.1.
- S-adenosyl-L-methionine + xanthurenate => S-adenosyl-L-homocysteine + 8-Methoxykynurenate in the cytoplasm. rxn02781, encoded by KAI7846222.1 or KAI7838547.1.
- 5-hydroxyindole acetate + S-adenosyl-L-methionine => S-adenosyl-L-homocysteine + 5-methoxyindole acetate in the cytoplasm. S-Adenosyl-L-methionine:N-acetylserotonin O-methyltransferase, encoded by KAI7839004.1.
- 3-Hydroxykynurenamine + oxygen => ammonia + 4,8-Dihydroxyquinoline + hydrogen peroxide in the cytoplasm. 3-Hydroxykynurenamine:oxygen oxidoreductase(deaminating)(flavin-containing), encoded by KAI7841213.1 or KAI7837241.1 or KAI7838052.1 or KAI7838053.1 or KAI7839402.1 or KAI7842303.1 or KAI7842911.1 or KAI7845494.1 or KAI7846465.1.

Subsystem: Tryptophan metabolism